Organism: Erigeron canadensis
Source: MapMan bin assignment (PLAZA 5.0)

Genes assigned to this bin (3):
- ECA234G1655
- ECA236G2584
- ECA240G1066

MapMan bin: External stimuli response > salinity > gibberellin-abscisic acid signalling pathways crosstalk > ubiquitin protein ligase (XERICO)
Identifier: 26.6.2.2
Parent bin: External stimuli response > salinity > gibberellin-abscisic acid signalling pathways crosstalk
